Target: A6KM34
Organism: Rattus norvegicus (translated from human by orthology)
Identifier: A6KM34

Regulation collected from pathway and interaction resources:
1. A6KM34 activates A6KM34 [HINT, HPRD, HPRD-phos, IntAct, Kinexus, Lit-BM-17, NetPath, PhosphoSite, SIGNOR, dbPTM, iPTMnet, phosphoELM; PMID 15056653, 18719096, 19401189, 26751287, 27480927, 27993680, 12121988, 17016520, 17389395, 18691976, 15572663, 14676834, 25897081, 34145060]
2. Egfr acts on A6KM34 [BioGRID, CancerCellMap, DOMINO, HINT, HPRD, Lit-BM-17, NetPath, REACH, SPIKE, Wang; PMID 8940083, 11114724, 16273093, 22973453, 26751287]
3. Khdrbs1 (KH domain-containing, RNA-binding, signal transduction-associated protein 1) inhibits A6KM34 [HPRD, SIGNOR, Wang; PMID 10913193, 16179349]
4. Pten inhibits A6KM34 [REACH, SIGNOR; PMID 29142193]
5. Ptpn1 (Tyrosine-protein phosphatase non-receptor type 1) inhibits A6KM34 [SIGNOR; PMID 29142193]
6. Srms acts on A6KM34 [PhosphoSite, Reactome, iPTMnet; PMID 15539407]
7. Signalling regulators without a cited paper, each inhibits A6KM34: Gnai1, Gnai2, Gnai3, Gnaz, Rgs1 [Wang]
8. Signalling regulators without a cited paper, each activates A6KM34: Gnb1 [Wang]
9. Sp1 (Transcription factor Sp1) induces transcription of A6KM34 [DoRothEA-A, HTRI, HTRIdb, TRRUST, DoRothEA confidence A; PMID 11997104]
10. Binding partners, no direction known: A6HSS3 [HuRI, IntAct; PMID 32296183]; A6I681 [Cui2007, Wang]; A6JZW6 [HuRI, IntAct; PMID 25416956, 31515488, 32296183]; Erbb2 [HINT, IntAct, Lit-BM-17; PMID 18719096, 22973453, 20700126]; Exoc5 [HuRI, IntAct; PMID 25416956, 32296183]